# Cationic antimicrobial peptide (CAMP) resistance - Mycolicibacterium holsaticum
KEGG pathway mhol01503
Organism: Mycolicibacterium holsaticum (Prokaryotes > Bacteria > Actinomycetota > Mycolicibacterium)
Derived from the reference map by orthology, which does not show that the pathway is active here.
Only part of this genome's gene assignments is listed here.
Class: Human Diseases > Drug resistance: antimicrobial

Cationic antimicrobial peptides (CAMPs) play an important role in host defense against microbial infection and are key components of the innate immune response. These are found among all classes of life ranging from prokaryotes to humans. In addition to the natural peptides, thousands of synthetic variants have been produced. CAMPs weaken the integrity of the bacterial inner and outer membranes and subsequently kill bacterial cells. On the other hand, bacteria have developed a number of mechanisms against CAMPs. These resistance mechanisms include decreased affinity to CAMPs by substitution of anionic cell surface constituents with cationic molecules; biosynthesis and crosslinking of cell envelope components; external trapping mechanisms that bind or neutralize the CAMPs by direct secretion of proteins, or the release of CAMPs binding molecules from the host cell surface; membrane efflux pumps; and production of peptidases.

Genes:
  K3U96_00055: N-acetylmuramoyl-L-alanine amidase [K01448; EC 3.5.1.28]
  K3U96_02110: Rv3717 family N-acetylmuramoyl-L-alanine amidase [K01448; EC 3.5.1.28]
